Organism: Bradyrhizobium icense. Proteins placed by automatic annotation (unreviewed entries).

Sub-pathway: 5-phospho-alpha-D-ribose 1-diphosphate from D-ribose 5-phosphate (route I)
Step 1 of 1: ribose-phosphate diphosphokinase (EC 2.7.6.1). Genes: prs (LMTR13_33045, A0A1B1UTC6)
  D-ribose 5-phosphate + ATP = 5-phospho-alpha-D-ribose 1-diphosphate + AMP + H(+) [RHEA:15609]

Sub-pathway: 5-phospho-alpha-D-ribose 1-diphosphate from D-ribose 5-phosphate (route II)
Step 3 of 3: ribose 1,5-bisphosphate phosphokinase (EC 2.7.4.23). Genes: phnN (LMTR13_13535, A0A1B1UE81)
  alpha-D-ribose 1,5-bisphosphate + ATP = 5-phospho-alpha-D-ribose 1-diphosphate + ADP [RHEA:20109]

Pathway: 5-phospho-alpha-D-ribose 1-diphosphate biosynthesis (metabolic intermediate biosynthesis) in Bradyrhizobium icense.
